Organism: Homo sapiens
Evidence: text mining, prediction, high-throughput screens or automatic expansion of pathway diagrams; not curated as such by hand

Text-mined or predicted regulation:
- Transcription factors without a cited paper, each regulates transcription of [this gene product]: CTCF, E2F4, EGR1, SOX2 [PAZAR, DoRothEA confidence D]

Target: SRSF12
Identifier: Q8WXF0
Protein name: Serine/arginine-rich splicing factor 12